Pyrimidine metabolism - Chitinibacter fontanus
KEGG pathway cfon00240
Organism: Chitinibacter fontanus (Prokaryotes > Bacteria > Betaproteobacteria > Chitinibacter)
The steps and any description are KEGG's general ones. This genome's genes are matched to them by orthology.
Class: Metabolism > Nucleotide metabolism

## Pyrimidine deoxyribonucleotide biosynthesis, UDP => dTTP (module M00938, complete in this genome)
1. UDP => dUDP. dUDP + Thioredoxin disulfide + H2O <=> Thioredoxin + UDP (R02018, EC 1.17.4.1). Catalysed by ribonucleoside-diphosphate reductase alpha chain: HZU75_01140; ribonucleoside-diphosphate reductase beta chain: HZU75_01120.
2. dUDP <=> dUTP. ATP + dUDP <=> ADP + dUTP (R02331, EC 2.7.4.6). Catalysed by nucleoside-diphosphate kinase: ndk (HZU75_15325).
3. dUTP => dUMP. dUTP + H2O <=> dUMP + Diphosphate (R02100, EC 3.6.1.23). Catalysed by dUTP diphosphatase: dut (HZU75_14965).
4. dUMP => dTMP. dUMP + 5,10-Methylenetetrahydrofolate <=> Dihydrofolate + dTMP (R02101, EC 2.1.1.45). Catalysed by thymidylate synthase: HZU75_02085.
5. dTMP => dTDP. ATP + dTMP <=> ADP + dTDP (R02094, EC 2.7.4.9). Catalysed by dTMP kinase: HZU75_15640.
6. dTDP <=> dTTP. ATP + dTDP <=> ADP + dTTP (R02093, EC 2.7.4.6). Catalysed by nucleoside-diphosphate kinase: ndk.

## Pyrimidine ribonucleotide biosynthesis, UMP => UDP/UTP,CDP/CTP (module M00052, complete in this genome)
1. UMP <=> UDP. ATP + UMP <=> ADP + UDP (R00158, EC 2.7.4.22). Catalysed by uridylate kinase: HZU75_00230.
2. UDP <=> UTP. ATP + UDP <=> ADP + UTP (R00156, EC 2.7.4.6). Catalysed by nucleoside-diphosphate kinase: ndk.
3. UTP => CTP. ATP + UTP + Ammonia <=> ADP + Orthophosphate + CTP (R00571, EC 6.3.4.2). Catalysed by CTP synthase: HZU75_16360. Alternatively: ATP + UTP + L-Glutamine + H2O <=> ADP + Orthophosphate + CTP + L-Glutamate (R00573, EC 6.3.4.2). Catalysed by CTP synthase: HZU75_16360.
4. CTP <=> CDP. ATP + CDP <=> ADP + CTP (R00570, EC 2.7.4.6). Catalysed by nucleoside-diphosphate kinase: ndk.

## Deoxyribonucleotide biosynthesis, ADP/GDP/CDP/UDP => dATP/dGTP/dCTP/dUTP (module M00053, complete in this genome)
1. ADP => dADP. dADP + Thioredoxin disulfide + H2O <=> Thioredoxin + ADP (R02017, EC 1.17.4.1). Catalysed by ribonucleoside-diphosphate reductase alpha chain: HZU75_01140; ribonucleoside-diphosphate reductase beta chain: HZU75_01120.
2. dADP => dATP. ATP + dADP <=> ADP + dATP (R01137, EC 2.7.4.6). Catalysed by nucleoside-diphosphate kinase: ndk.
3. New starting compound: GDP => dGDP. dGDP + Thioredoxin disulfide + H2O <=> GDP + Thioredoxin (R02019, EC 1.17.4.1). Catalysed by ribonucleoside-diphosphate reductase alpha chain: HZU75_01140; ribonucleoside-diphosphate reductase beta chain: HZU75_01120.
4. dGDP => dGTP. ATP + dGDP <=> ADP + dGTP (R01857, EC 2.7.4.6). Catalysed by nucleoside-diphosphate kinase: ndk.
5. New starting compound: CDP => dCDP. dCDP + Thioredoxin disulfide + H2O <=> Thioredoxin + CDP (R02024, EC 1.17.4.1). Catalysed by ribonucleoside-diphosphate reductase alpha chain: HZU75_01140; ribonucleoside-diphosphate reductase beta chain: HZU75_01120.
6. dCDP <=> dCTP. ATP + dCDP <=> ADP + dCTP (R02326, EC 2.7.4.6). Catalysed by nucleoside-diphosphate kinase: ndk.
7. New starting compound: UDP => dUDP. Reaction R02018 (HZU75_01140, HZU75_01120), as in step 1 of module M00938.
8. dUDP <=> dUTP. Reaction R02331 (ndk), as in step 2 of module M00938.

## Further reactions
L-Glutamine => Carbamoyl phosphate. 2 ATP + L-Glutamine + HCO3- + H2O <=> 2 ADP + Orthophosphate + L-Glutamate + Carbamoyl phosphate (R00575, EC 6.3.5.5). Catalysed by carbamoyl-phosphate synthase large subunit: carB (HZU75_11430); carbamoyl-phosphate synthase small subunit: carA (HZU75_11420).
Carbamoyl phosphate => N-Carbamoyl-L-aspartate. Carbamoyl phosphate + L-Aspartate <=> Orthophosphate + N-Carbamoyl-L-aspartate (R01397, EC 2.1.3.2). Catalysed by aspartate carbamoyltransferase catalytic subunit: HZU75_11160.
N-Carbamoyl-L-aspartate <=> (S)-Dihydroorotate. (S)-Dihydroorotate + H2O <=> N-Carbamoyl-L-aspartate (R01993, EC 3.5.2.3). Catalysed by dihydroorotase: HZU75_11165.
(S)-Dihydroorotate <=> Orotate. (S)-Dihydroorotate + Fumarate <=> Orotate + Succinate (R01867, EC 1.3.98.1). Catalysed by dihydroorotate dehydrogenase (fumarate): HZU75_00840.
(S)-Dihydroorotate <=> Orotate. (S)-Dihydroorotate + Quinone <=> Orotate + Hydroquinone (R01868, EC 1.3.5.2). Catalysed by dihydroorotate dehydrogenase: HZU75_04460.
Orotate + 5-Phospho-alpha-D-ribose 1-diphosphate <=> Orotidine 5'-phosphate. Orotidine 5'-phosphate + Diphosphate <=> Orotate + 5-Phospho-alpha-D-ribose 1-diphosphate (R01870, EC 2.4.2.10). Catalysed by orotate phosphoribosyltransferase: pyrE (HZU75_07300).
Uracil => UMP. UMP + Diphosphate <=> Uracil + 5-Phospho-alpha-D-ribose 1-diphosphate (R00966, EC 2.4.2.9). Catalysed by uracil phosphoribosyltransferase: upp (HZU75_00665).
UMP => Uridine. UMP + H2O <=> Uridine + Orthophosphate (R00963, EC 3.1.3.5). Catalysed by 5'-nucleotidase: HZU75_08760; 5'-nucleotidase: HZU75_01485; 5'/3'-nucleotidase: surE (HZU75_16830).
Uridine <=> Uracil. Uridine + Orthophosphate <=> Uracil + alpha-D-Ribose 1-phosphate (R01876, EC 2.4.2.2). Catalysed by purine/pyrimidine-nucleoside phosphorylase: HZU75_13555.
dUMP => dUDP. ATP + dUMP <=> ADP + dUDP (R02098, EC 2.7.4.9). Catalysed by dTMP kinase: HZU75_15640.
dUMP => Deoxyuridine. dUMP + H2O <=> Deoxyuridine + Orthophosphate (R02102, EC 3.1.3.5). Catalysed by 5'-nucleotidase: HZU75_08760; 5'-nucleotidase: HZU75_01485; 5'/3'-nucleotidase: surE.
dTMP => Thymidine. dTMP + H2O <=> Thymidine + Orthophosphate (R01569, EC 3.1.3.5). Catalysed by 5'-nucleotidase: HZU75_08760; 5'-nucleotidase: HZU75_01485; 5'/3'-nucleotidase: surE.
Thymidine <=> Thymine + 2-Deoxy-D-ribose 1-phosphate. Thymidine + Orthophosphate <=> Thymine + 2-Deoxy-D-ribose 1-phosphate (R01570, EC 2.4.2.2). Catalysed by purine/pyrimidine-nucleoside phosphorylase: HZU75_13555.
dTTP => dTMP. dTTP + H2O <=> dTMP + Diphosphate (R11323, EC 3.6.1.-). Catalysed by nucleoside triphosphate pyrophosphatase: maf (HZU75_07525).
UTP => UMP. UTP + H2O <=> UMP + Diphosphate (R00662, EC 3.6.1.-). Catalysed by nucleoside triphosphate pyrophosphatase: maf; UTP pyrophosphatase: HZU75_02625.
UTP => dUTP. UTP + Formate <=> dUTP + CO2 + H2O (R11635, EC 1.1.98.6). Catalysed by ribonucleoside-triphosphate reductase (formate): nrdD (HZU75_05270).
CTP => CMP. CTP + H2O <=> CMP + Diphosphate (R00515, EC 3.6.1.-). Catalysed by nucleoside triphosphate pyrophosphatase: maf.
Cytosine <=> Cytidine. Cytidine + Orthophosphate <=> Cytosine + alpha-D-Ribose 1-phosphate (R02296, EC 2.4.2.2). Catalysed by purine/pyrimidine-nucleoside phosphorylase: HZU75_13555.
CMP => Cytidine. CMP + H2O <=> Cytidine + Orthophosphate (R00511, EC 3.1.3.5). Catalysed by 5'-nucleotidase: HZU75_08760; 5'-nucleotidase: HZU75_01485; 5'/3'-nucleotidase: surE.
CMP <=> CDP. ATP + CMP <=> ADP + CDP (R00512, EC 2.7.4.25). Catalysed by CMP/dCMP kinase: HZU75_16120.
dCMP => Deoxycytidine. dCMP + H2O <=> Deoxycytidine + Orthophosphate (R01664, EC 3.1.3.5). Catalysed by 5'-nucleotidase: HZU75_08760; 5'-nucleotidase: HZU75_01485; 5'/3'-nucleotidase: surE.
dCMP <=> dCDP. ATP + dCMP <=> ADP + dCDP (R01665, EC 2.7.4.25). Catalysed by CMP/dCMP kinase: HZU75_16120.
2'-Deoxy-5-hydroxymethylcytidine-5'-diphosphate => 2'-Deoxy-5-hydroxymethylcytidine-5'-triphosphate. 2'-Deoxy-5-hydroxymethylcytidine-5'-diphosphate + ATP <=> 2'-Deoxy-5-hydroxymethylcytidine-5'-triphosphate + ADP (R00139, EC 2.7.4.6). Catalysed by nucleoside-diphosphate kinase: ndk.
dCTP => dUTP. dCTP + H2O <=> dUTP + Ammonia (R02325, EC 3.5.4.13). Catalysed by dCTP deaminase: HZU75_15895.
CTP => dCTP. CTP + Formate <=> dCTP + CO2 + H2O (R11636, EC 1.1.98.6). Catalysed by ribonucleoside-triphosphate reductase (formate): nrdD.
3'-UMP => Uridine. 3'-UMP + H2O <=> Uridine + Orthophosphate (R01877, EC 3.1.3.6). Catalysed by 5'/3'-nucleotidase: surE.
3'-CMP => Cytidine. 3'-CMP + H2O <=> Cytidine + Orthophosphate (R02370, EC 3.1.3.6). Catalysed by 5'/3'-nucleotidase: surE.

## Compounds on the reference map, across all species
UDP; DNA; RNA; CMP; CTP; L-Glutamine; UTP; Urea; beta-Alanine; UMP; Uracil; CDP; 5-Phospho-alpha-D-ribose 1-diphosphate; Carbamoyl phosphate; Thymine; Thymidine; 3-Oxopropanoate; dCMP; Orotate; Uridine; (S)-Dihydroorotate; dTDP; dTMP; dUMP; Cytosine; Malonate; 5,6-Dihydrouracil; N-Carbamoyl-L-aspartate; dCTP; dTTP; dUTP; Cytidine; Deoxyuridine; 2-Deoxy-D-ribose 1-phosphate; dCDP; Barbiturate; Deoxycytidine; 3',5'-Cyclic CMP; 3-Hydroxypropanoate; Orotidine 5'-phosphate; Pseudouridine 5'-phosphate; (R)-3-Amino-2-methylpropanoate; dUDP; 3'-UMP; Carbamate; Pseudouridine; Methylmalonate; 2',3'-Cyclic CMP; 2',3'-Cyclic UMP; 5-Methylcytosine; 3-Ureidopropionate; 5-Hydroxymethyldeoxycytidylate; 5-Methylbarbiturate; 3'-CMP; P1,P4-Bis(5'-uridyl) tetraphosphate; 2'-Deoxy-5-hydroxymethylcytidine-5'-diphosphate; 2'-Deoxy-5-hydroxymethylcytidine-5'-triphosphate; 3-Oxo-3-ureidopropanoate; (Z)-3-Ureidoacrylate peracid; (Z)-3-Peroxyaminoacrylate; Aminoacrylate; Ureidoacrylate; 3-Oxo-3-ureidoisobutyrate; (R)-5,6-Dihydrothymine; (R)-3-Ureidoisobutyrate; 3',5'-Cyclic UMP

## Modules complete in this genome
Pyrimidine ribonucleotide biosynthesis, UMP => UDP/UTP,CDP/CTP (M00052)
Deoxyribonucleotide biosynthesis, ADP/GDP/CDP/UDP => dATP/dGTP/dCTP/dUTP (M00053)
Pyrimidine deoxyribonucleotide biosynthesis, UDP => dTTP (M00938)

## Related pathways
Pentose phosphate pathway; Arginine biosynthesis; Alanine, aspartate and glutamate metabolism; Valine, leucine and isoleucine degradation; beta-Alanine metabolism
